Glutathione biosynthesis in Mola mola

Class: Sulfur metabolism. Proteins placed by automatic annotation (unreviewed entries).

Sub-pathway: glutathione from L-cysteine and L-glutamate
Step 1 of 2: glutamate--cysteine ligase (EC 6.3.2.2). Genes: ENSMMOG00000013550.1 (A0A3Q3WYY9)
  L-cysteine + L-glutamate + ATP = gamma-L-glutamyl-L-cysteine + ADP + phosphate + H(+) [RHEA:13285]
Step 2 of 2: glutathione synthase (EC 6.3.2.3). Genes: ENSMMOG00000020225.1 (A0A3Q3XDW7)
  gamma-L-glutamyl-L-cysteine + glycine + ATP = glutathione + ADP + phosphate + H(+) [RHEA:13557]
  gamma-L-glutamyl-(2S)-2-aminobutanoate + glycine + ATP = ophthalmate + ADP + phosphate + H(+) [RHEA:72075]

Not placed at a step:
Other members. Genes: ENSMMOG00000020276.1 (A0A3Q3X723)
